Glyoxylate Metabolism in Marinobacterium stanieri DSM 7027
Subsystem of EMBL GEMs Marinobacterium stanieri DSM 7027, a genome-scale metabolic model of Marinobacterium stanieri DSM 7027. It holds 3 reactions and 4 genes.
The model file names no subsystems; reactions are grouped by the subsystem or pathway that their identifiers have in BiGG, VMH, KEGG or MetaCyc, so a group may be only a fragment of its pathway.

- ATP + (R)-Glycerate => 3-Phospho-D-glycerate + ADP + H+ in the cytosol. Glycerate kinase (EC 2.7.1.31), encoded by WP_076463303.1.
- Glyoxylate + H+ + NADH => Glycolate + NAD+ in the cytosol. Glycolate dehydrogenase (NAD) (EC 1.1.1.79), encoded by WP_076463488.1 or WP_076465390.1 or WP_083702914.1.
- Glyoxylate + H+ + NADPH => Glycolate + NADP+ in the cytosol. Glycolate dehydrogenase (NADP) (EC 1.1.1.79), encoded by WP_076463488.1 or WP_076465390.1 or WP_083702914.1.